# Cytoskeleton organisation > microfilament network > myosin microfilament-based motor protein activities

Organism: Coffea canephora
Source: MapMan bin assignment (PLAZA 5.0)

Cytoskeleton organisation > microfilament network > myosin microfilament-based motor protein activities > class XI myosin (7):
- Cc01_g17540
- Cc01_g18570
- Cc02_g09120
- Cc02_g26590
- Cc03_g06980
- Cc06_g11840
- Cc08_g01080

Cytoskeleton organisation > microfilament network > myosin microfilament-based motor protein activities > class VIII myosin (2):
Cc05_g12710, Cc11_g00550

Cytoskeleton organisation > microfilament network > myosin microfilament-based motor protein activities > myosin receptor (MyoB) (4):
- Cc02_g30970
- Cc11_g08230
- Cc01_g18640
- Cc04_g16060

Cytoskeleton organisation > microfilament network > myosin microfilament-based motor protein activities > myosin adaptor protein (MadA) (3):
Cc01_g19480, Cc06_g00170, Cc01_g15500

Cytoskeleton organisation > microfilament network > myosin microfilament-based motor protein activities > myosin adaptor protein (MadB) (3):
Cc06_g07650, Cc09_g01100, Cc08_g00330

Identifier: 20.2.4
Parent bin: Cytoskeleton organisation > microfilament network
Child terms with annotated genes: Cytoskeleton organisation > microfilament network > myosin microfilament-based motor protein activities > class XI myosin (7); Cytoskeleton organisation > microfilament network > myosin microfilament-based motor protein activities > class VIII myosin (2); Cytoskeleton organisation > microfilament network > myosin microfilament-based motor protein activities > myosin receptor (MyoB) (4); Cytoskeleton organisation > microfilament network > myosin microfilament-based motor protein activities > myosin adaptor protein (MadA) (3); Cytoskeleton organisation > microfilament network > myosin microfilament-based motor protein activities > myosin adaptor protein (MadB) (3)
